DUMP biosynthesis in Streptomyces griseoluteus

Class: Pyrimidine metabolism. Proteins placed by automatic annotation (unreviewed entries).

Sub-pathway: dUMP from dCTP
Step 1 of 1: dCTP deaminase (dUMP-forming) (EC 3.5.4.30). Genes: dcd (E5082_13380, A0A4Z1DK77)
  dCTP + 2 H2O = dUMP + NH4(+) + diphosphate [RHEA:19205]
